Organism: Pan troglodytes

Ligands in cell-cell communication lists:
- ADGRB1: listed by ConnectomeDB2025; inferred from the human pair; PMID 30477585
- MAG: listed by ConnectomeDB2025; inferred from the human pair; PMID 12160746, 15673660
- OMG: listed by ConnectomeDB2025; inferred from the human pair; PMID 12068310, 12839991
- RTN2: listed by ConnectomeDB2025; inferred from the human pair; PMID 17189258
- RTN3: listed by ConnectomeDB2025; inferred from the human pair; PMID 17189258
- RTN4: listed by ConnectomeDB2025; inferred from the human pair; PMID 11201742, 15694322

Receptor: RTN4R